Organism: Lonicera japonica
Source: MapMan bin assignment (PLAZA 5.0)

Genes assigned to this bin (1):
- Lj2C1208T1

MapMan bin: Carbohydrate metabolism > oligosaccharide metabolism > stachyose synthase
Identifier: 3.4.3
Parent bin: Carbohydrate metabolism > oligosaccharide metabolism
